EMBL GEMs Marinobacter excellens HL 55: Anaplerotic Reactions
Organism: Marinobacter excellens HL 55
7 reactions and 7 genes.
The model file names no subsystems; reactions are grouped by the subsystem or pathway that their identifiers have in BiGG, VMH, KEGG or MetaCyc, so a group may be only a fragment of its pathway.

reaction | equation | compartment | EC | gene rule | PMID
Isocitrate lyase | Isocitrate → Glyoxylate + Succinate | cytosol | 4.1.3.1 | WP_044389216.1 | -
Malate synthase | Acetyl-CoA + Glyoxylate + H2O → CoA + H+ + L-Malate | cytosol | 2.3.3.9 | WP_044386166.1 | -
Malic enzyme (NAD) | L-Malate + NAD+ → CO2 + NADH + Pyruvate | cytosol | 1.1.1.39 | WP_044387496.1 | -
Inorganic diphosphatase | H2O + Diphosphate → H+ + 2 Phosphate | cytosol | 3.6.1.1 | WP_044384930.1 or WP_044389234.1 | -
Inorganic triphosphatase | H2O + Inorganic triphosphate → H+ + Phosphate + Diphosphate | cytosol | 3.6.1.25 | WP_044384930.1 | -
Phosphoenolpyruvate carboxylase | CO2 + H2O + Phosphoenolpyruvate → H+ + Oxaloacetate + Phosphate | cytosol | 4.1.1.31 | WP_082049068.1 | -
Phosphoenolpyruvate carboxykinase | ATP + Oxaloacetate → ADP + CO2 + Phosphoenolpyruvate | cytosol | 4.1.1.49 | WP_044388943.1 | -